EMBL GEMs Corynebacterium flavescens OJ8: Cysteine Metabolism
Organism: Corynebacterium flavescens OJ8
7 reactions and 11 genes.
The model file names no subsystems; reactions are grouped by the subsystem or pathway that their identifiers have in BiGG, VMH, KEGG or MetaCyc, so a group may be only a fragment of its pathway.

reaction | equation | compartment | EC | gene rule | PMID
Alanyl aminopeptidase (cys-gly) | Cys-Gly + H2O → L-Cysteine + Glycine | cytosol | 3.4.13.18 | CFLV_RS08420 [WP_075730154_1] or pepN [WP_075730364_1] | -
Sulfate adenyltransferase | ATP + GTP + H2O + Sulfate → Adenosine 5'-phosphosulfate + GDP + Phosphate + Diphosphate | cytosol | 2.7.7.4 | tuf [WP_075729097_1] or (CFLV_RS11460 [WP_075730649_1] and cysD [WP_075730650_1]) | -
Adenylyl-sulfate kinase | Adenosine 5'-phosphosulfate + ATP → ADP + H+ + 3'-Phosphoadenylyl sulfate | cytosol | 2.7.1.25 | CFLV_RS04870 [WP_075729575_1] or (CFLV_RS11460 [WP_075730649_1] and cysD [WP_075730650_1]) | -
Phosphoadenylyl-sulfate reductase (thioredoxin) | 3'-Phosphoadenylyl sulfate + Reduced thioredoxin → 2 H+ + Adenosine 3',5'-bisphosphate + Sulfite + Oxidized thioredoxin | cytosol | 1.8.4.8 | CFLV_RS11470 [WP_075730651_1] or trxA [WP_075730745_1] | -
3',5'-bisphosphate nucleotidase | H2O + Adenosine 3',5'-bisphosphate → AMP + Phosphate | cytosol | 3.1.3.7 | WP_075731036.1 | -
Serine O-acetyltransferase | Acetyl-CoA + L-Serine ⇌ O-Acetyl-L-serine + CoA | cytosol | 2.3.1.30 | epsC [WP_075730484_1] | -
Cysteine synthase | O-Acetyl-L-serine + Hydrogen sulfide → Acetate + L-Cysteine + H+ | cytosol | 2.5.1.65 | cysK [WP_075730483_1] | -

Genes: CFLV_RS04870, CFLV_RS11460, cysD, CFLV_RS08420, pepN, WP_075731036.1, cysK, CFLV_RS11470, trxA, tuf, epsC